Prephenate biosynthesis in Dissoconium aciculare CBS 342.82

Class: Metabolic intermediate biosynthesis. Proteins placed by automatic annotation (unreviewed entries).

Sub-pathway: prephenate from chorismate
Step 1 of 1: chorismate mutase (EC 5.4.99.5). Genes: K489DRAFT_381676 (A0A6J3M448)
  chorismate = prephenate [RHEA:13897]
